L-leucine biosynthesis in Cellulomonas biazotea

Class: Amino-acid biosynthesis. Proteins placed by automatic annotation (unreviewed entries).

Sub-pathway: L-leucine from 3-methyl-2-oxobutanoate
Step 1 of 4: 2-isopropylmalate synthase (EC 2.3.3.13). Genes: leuA (CBZ_05270, A0A402DMX5)
  3-methyl-2-oxobutanoate + acetyl-CoA + H2O = (2S)-2-isopropylmalate + CoA + H(+) [RHEA:21524]
Step 2 of 4: 3-isopropylmalate dehydratase (EC 4.2.1.33). Genes: leuD (CBZ_01470, A0A402DLU0), leuC (CBZ_01460, A0A402DLU2)
  (2R,3S)-3-isopropylmalate = (2S)-2-isopropylmalate [RHEA:32287]
Step 3 of 4: 3-isopropylmalate dehydrogenase (EC 1.1.1.85). Genes: leuB (CBZ_10450, A0A402DPC8)
  (2R,3S)-3-isopropylmalate + NAD(+) = 4-methyl-2-oxopentanoate + CO2 + NADH [RHEA:32271]
Step 4 of 4: branched-chain-amino-acid transaminase (EC 2.6.1.42). Genes: ilvE (CBZ_10460, A0A402DPD4)
  L-valine + 2-oxoglutarate = 3-methyl-2-oxobutanoate + L-glutamate [RHEA:24813]
  L-leucine + 2-oxoglutarate = 4-methyl-2-oxopentanoate + L-glutamate [RHEA:18321]
  L-isoleucine + 2-oxoglutarate = (S)-3-methyl-2-oxopentanoate + L-glutamate [RHEA:24801]
